Rhizobium sp. NXC24

Carbohydrate-active enzymes of this genome, by CAZy family (locus or protein name [GenBank protein]).
Taxonomy ID: 2048897
Lineage: cellular organisms; Bacteria; Pseudomonadati; Pseudomonadota; Alphaproteobacteria; Hyphomicrobiales; Rhizobiaceae; Rhizobium/Agrobacterium group; Rhizobium; unclassified Rhizobium
Glycoside Hydrolases (GH) in 70 proteins; GlycosylTransferases (GT) in 76 proteins; Carbohydrate Esterases (CE) in 5 proteins; Carbohydrate-Binding Modules (CBM) in 9 proteins

GH1 (1): NXC24_CH03337 [AVA22961.1]
GH2 (4): NXC24_PC00810 (LacZ) [AVA25254.1]; NXC24_PC00966 [AVA25409.1]; NXC24_CH03882 [AVA23493.1]; NXC24_CH02142 [AVA21780.1]
GH3 (2): NXC24_CH01750 (NagZ) [AVA21398.1]; NXC24_PC02155 [AVA26580.1]
GH4 (2): NXC24_PC00820 (Agal-2) [AVA25264.1]; NXC24_PC00815 (Agal-1) [AVA25259.1]
GH5 (1): NXC24_CH00274 [AVA19949.1]
GH8 (1): NXC24_CH03227 [AVA22853.1]
GH13 (6): NXC24_PC00723 (TreY) [AVA25168.1]; NXC24_PC01163 (MalL) [AVA25604.1]; NXC24_CH02744 [AVA22375.1]; NXC24_PC01551 [AVA25983.1]; NXC24_CH00692 (AglA) [AVA20363.1]; NXC24_PC01162 (TreS) [AVA25603.1]
GH15 (3): NXC24_CH02236 [AVA21874.1]; NXC24_PC00464 [AVA24909.1]; NXC24_PC00241 [AVA24688.1]
GH16 (3): NXC24_PC01448 [AVA25880.1]; NXC24_PC00789 [AVA25234.1]; NXC24_PC00769 (ExoK) [AVA25214.1]
GH19 (2): NXC24_CH02829 [AVA22459.1]; NXC24_CH02539 [AVA22174.1]
GH20 (2): NXC24_CH00289 [AVA19964.1]; NXC24_PC00304 [AVA24751.1]
GH23 (8): NXC24_PC01348 [AVA25782.1]; NXC24_PC00996 [AVA25438.1]; NXC24_PC01352 [AVA25786.1]; NXC24_CH02482 [AVA22117.1]; NXC24_CH02487 [AVA22122.1]; NXC24_PA00194 [AVA23840.1]; NXC24_CH01237 [AVA20901.1]; NXC24_PA00273 [AVA23916.1]
GH25 (4): NXC24_PC00602 [AVA25047.1]; NXC24_CH02491 [AVA22126.1]; NXC24_CH01642 [AVA21293.1]; NXC24_CH00882 [AVA20552.1]
GH26 (1): NXC24_PC01463 [AVA25895.1]
GH29 (1): NXC24_PC01697 [AVA26124.1]
GH30 (1): NXC24_PC02087 [AVA26513.1]
GH36 (1): NXC24_PC00182 [AVA24629.1]
GH38 (1): NXC24_PC00984 [AVA25427.1]
GH42 (2): NXC24_PC00702 [AVA25147.1]; NXC24_PC00180 [AVA24627.1]
GH43+CBM91 (1): NXC24_CH02138 (XynB) [AVA21776.1]
GH51 (1): NXC24_PC00044 (AbfA) [AVA24492.1]
GH94 (1): NXC24_PC00967 [AVA25410.1]
GH102 (1): NXC24_CH00009 [AVA19699.1]
GH103 (4): NXC24_CH00111 [AVA19794.1]; NXC24_CH04017 [AVA23625.1]; NXC24_CH03253 [AVA22879.1]; NXC24_CH02492 [AVA22127.1]
GH127 (1): NXC24_PC00991 [AVA25434.1]
GH144 (2): NXC24_CH03784 [AVA23395.1]; NXC24_PC01941 [AVA26367.1]
GH154 (1): NXC24_CH03868 [AVA23479.1]
GH176 (1): NXC24_PC01777 [AVA26203.1]
GHnc (2): NXC24_CH00670 [AVA20341.1]; NXC24_CH03870 [AVA23481.1]
GHnc+GH13 (1): NXC24_PC01550 (GlgE) [AVA25982.1]
GT1 (3): NXC24_PC00827 [AVA25271.1]; NXC24_PC00825 [AVA25269.1]; NXC24_PB00061 [AVA23994.1]
GT2 (20): NXC24_PC01769 [AVA26195.1]; NXC24_CH00329 [AVA20003.1]; NXC24_PC01766 [AVA26192.1]; NXC24_PC00324 [AVA24771.1]; NXC24_PC01325 [AVA25760.1]; NXC24_CH03790 [AVA23401.1]; NXC24_PB00182 (NodC) [AVA24115.1]; NXC24_PC01298 [AVA25735.1]; NXC24_PC00773 (ExoU) [AVA25218.1]; NXC24_CH01970 [AVA21609.1]; NXC24_PC00765 (ExoO) [AVA25210.1]; NXC24_CH03225 [AVA22851.1]; NXC24_PC01767 [AVA26193.1]; NXC24_PC01601 [AVA26032.1]; NXC24_PC00767 (ExoA) [AVA25212.1]; NXC24_PC01464 [AVA25896.1]; NXC24_PC00766 (ExoM) [AVA25211.1]; NXC24_CH02282 [AVA21920.1]; NXC24_PC00771 (ExoW) [AVA25216.1]; NXC24_CH01206 [AVA20871.1]
GT2+GT2 (1): NXC24_CH01431 [AVA21094.1]
GT4 (21): NXC24_CH03965 [AVA23576.1]; NXC24_PC01317 [AVA25753.1]; NXC24_CH01396 [AVA21059.1]; NXC24_CH02439 [AVA22074.1]; NXC24_PC01297 [AVA25734.1]; NXC24_PC01776 [AVA26202.1]; NXC24_PC00807 [AVA25251.1]; NXC24_PC01138 [AVA25579.1]; NXC24_PC01304 [AVA25741.1]; NXC24_CH02751 [AVA22382.1]; NXC24_CH02456 [AVA22091.1]; NXC24_CH03789 [AVA23400.1]; NXC24_PC00826 [AVA25270.1]; NXC24_PC01296 [AVA25733.1]; NXC24_PC00837 [AVA25281.1]; NXC24_PC00458 [AVA24903.1]; NXC24_PC00381 [AVA24828.1]; NXC24_PC00804 [AVA25248.1]; NXC24_PC01764 [AVA26190.1]; NXC24_CH01399 [AVA21062.1]; NXC24_CH02622 (LpcC) [AVA22255.1]
GT5 (1): NXC24_CH03289 (GlgA) [AVA22913.1]
GT8 (1): NXC24_CH03129 [AVA22756.1]
GT19 (1): NXC24_CH01835 (LpxB) [AVA21476.1]
GT20 (1): NXC24_CH00401 (OtsA) [AVA20075.1]
GT25 (2): NXC24_CH00277 [AVA19952.1]; NXC24_CH03113 [AVA22740.1]
GT26 (1): NXC24_CH00685 [AVA20356.1]
GT28 (1): NXC24_CH02471 (MurG) [AVA22106.1]
GT30 (1): NXC24_CH00814 [AVA20484.1]
GT35 (2): NXC24_PC01939 [AVA26365.1]; NXC24_CH03286 (GlgP) [AVA22910.1]
GT41 (2): NXC24_CH00659 [AVA20330.1]; NXC24_CH03099 [AVA22728.1]
GT51 (7): NXC24_CH00317 [AVA19991.1]; NXC24_CH00139 [AVA19821.1]; NXC24_CH01164 [AVA20830.1]; NXC24_PC01932 [AVA26358.1]; NXC24_CH01521 (MrcA) [AVA21180.1]; NXC24_CH03923 (MtgA) [AVA23534.1]; NXC24_PC02072 [AVA26498.1]
GT73 (1): NXC24_CH02624 [AVA22257.1]
GT83 (1): NXC24_CH01205 [AVA20870.1]
GT84+GH189+GH94 (1): NXC24_CH03941 (NdvB) [AVA23552.1]
GT107 (1): NXC24_CH02409 [AVA22045.1]
GT119 (1): NXC24_CH02472 (FtsW) [AVA22107.1]
GT121 (1): NXC24_CH03964 [AVA23575.1]
GTnc (3): NXC24_CH00842 [AVA20512.1]; NXC24_CH02623 [AVA22256.1]; NXC24_PC00805 [AVA25249.1]
GTnc+GT2+GT2 (1): NXC24_PC01307 [AVA25744.1]
CE4 (3): NXC24_CH02784 [AVA22415.1]; NXC24_CH01325 [AVA20989.1]; NXC24_PB00181 (NodB) [AVA24114.1]
CE9 (1): NXC24_CH03898 (NagA) [AVA23509.1]
CE11 (1): NXC24_CH02462 (LpxC) [AVA22097.1]
CBM48+GH13 (5): NXC24_CH03287 (Glgβ-1) [AVA22911.1]; NXC24_PC01552 (Glgβ-2) [AVA25984.1]; NXC24_PC00722 (TreZ) [AVA25167.1]; NXC24_PC00724 (Glgx-2) [AVA25169.1]; NXC24_CH03291 (Glgx-1) [AVA22915.1]
CBM50 (2): NXC24_CH03245 [AVA22871.1]; NXC24_CH01274 [AVA20938.1]
CBM50+CBM50 (1): NXC24_CH01759 [AVA21407.1]